One subsystem of EMBL GEMs Henriciella litoralis DSM 22014, a genome-scale metabolic model of Henriciella litoralis DSM 22014: 21 reactions and 21 genes.
The model file names no subsystems; reactions are grouped by the subsystem or pathway that their identifiers have in BiGG, VMH, KEGG or MetaCyc, so a group may be only a fragment of its pathway.

1. 3-hydroxyisobutyryl-CoA hydrolase, EC 3.1.2.4
   H2O + (S)-3-Hydroxyisobutyryl-CoA => CoA + H+ + 3-Hydroxy-2-methylpropanoate  (cytosol)
   Genes: WP_084419405.1

2. 3-hydroxyisobutyrate dehydrogenase, EC 1.1.1.35
   NAD+ + 3-Hydroxy-2-methylpropanoate => H+ + NADH + (S)-Methylmalonate semialdehyde  (cytosol)
   Genes: WP_084418507.1 or WP_084419194.1

3. Acetolactate synthase, EC 2.2.1.6
   H+ + 2 Pyruvate => (S)-2-Acetolactate + CO2  (cytosol)
   Genes: WP_084418212.1 and WP_084418213.1

4. Ketol-acid reductoisomerase (2,3-dihydroxy-3-methylbutanoate), EC 1.1.1.86
   (R)-2,3-Dihydroxy-3-methylbutanoate + NADP+ <=> (S)-2-Acetolactate + H+ + NADPH  (cytosol)
   Genes: WP_084418210.1

5. Acyl CoA dehydrogenase  isobutyryl CoA, EC 1.3.99.2
   O2 + 2 Isobutyryl-CoA => 2 H2O + 2 2-Methylprop-2-enoyl-CoA  (cytosol)
   Genes: WP_084418606.1

6. Dihydroxy-acid dehydratase (2,3-dihydroxy-3-methylbutanoate), EC 4.2.1.9
   (R)-2,3-Dihydroxy-3-methylbutanoate => 3-Methyl-2-oxobutanoate + H2O  (cytosol)
   Genes: WP_084417959.1 or WP_084419251.1

7. 2-isopropylmalate synthase, EC 2.3.3.13
   3-Methyl-2-oxobutanoate + Acetyl-CoA + H2O => 3-Carboxy-3-hydroxy-4-methylpentanoate + CoA + H+  (cytosol)
   Genes: WP_084418194.1

8. 2-isopropylmalate hydratase, EC 4.2.1.33
   2-Isopropylmaleate + H2O <=> 3-Carboxy-3-hydroxy-4-methylpentanoate  (cytosol)
   Genes: WP_084420820.1 or (WP_084420818.1 and WP_084420820.1) or (WP_084420818.1 and WP_084421739.1) or (WP_084420820.1 and WP_084421737.1)

9. Valine dehydrogenase, EC 1.4.1.23, 1.4.1.9
   H2O + NAD+ + L-Valine <=> 3-Methyl-2-oxobutanoate + H+ + NADH + Ammonium  (cytosol)
   Genes: WP_084419148.1

10. Valine transaminase, EC 2.6.1.6
   2-Oxoglutarate + L-Valine <=> 3-Methyl-2-oxobutanoate + L-Glutamate  (cytosol)
   Genes: WP_084420084.1 or WP_084421047.1

11. Isoleucine transaminase, EC 2.6.1.42
   2-Oxoglutarate + L-Isoleucine <=> (S)-3-Methyl-2-oxopentanoate + L-Glutamate  (cytosol)
   Genes: WP_084420084.1

12. Leucine transaminase, EC 2.6.1.67
   2-Oxoglutarate + L-Leucine <=> 4-Methyl-2-oxopentanoate + L-Glutamate  (cytosol)
   Genes: WP_084421047.1

13. Leucine transaminase (irreversible), EC 2.6.1.67
   4-Methyl-2-oxopentanoate + L-Glutamate => 2-Oxoglutarate + L-Leucine  (cytosol)
   Genes: WP_084420084.1

14. L leucine dehydrogenase, EC 1.4.1.9
   H2O + L-Leucine + NAD+ <=> 4-Methyl-2-oxopentanoate + H+ + NADH + Ammonium  (cytosol)
   Genes: WP_084419148.1

15. 3-isopropylmalate dehydrogenase, EC 1.1.1.85
   3-Carboxy-2-hydroxy-4-methylpentanoate + NAD+ => 3-Carboxy-4-methyl-2-oxopentanoate + H+ + NADH  (cytosol)
   Genes: WP_084420817.1

16. 2-Oxo-4-methyl-3-carboxypentanoate decarboxylation, EC 1.1.1.85
   3-Carboxy-4-methyl-2-oxopentanoate + H+ => 4-Methyl-2-oxopentanoate + CO2  (cytosol)
   Genes: none (spontaneous)

17. 3-isopropylmalate dehydratase, EC 4.2.1.33
   3-Carboxy-2-hydroxy-4-methylpentanoate <=> 2-Isopropylmaleate + H2O  (cytosol)
   Genes: WP_084420820.1 or (WP_084420818.1 and WP_084420820.1) or (WP_084420818.1 and WP_084421739.1) or (WP_084420820.1 and WP_084421737.1)

18. L-threonine deaminase, EC 4.3.1.19
   L-Threonine => 2-Oxobutanoate + Ammonium  (cytosol)
   Genes: WP_084417774.1 or WP_084419401.1 or WP_084422083.1

19. 2-aceto-2-hydroxybutanoate synthase, EC 2.2.1.6
   2-Oxobutanoate + H+ + Pyruvate => (S)-2-Aceto-2-hydroxybutanoate + CO2  (cytosol)
   Genes: WP_084418212.1 and WP_084418213.1

20. Ketol-acid reductoisomerase (2-Acetolactate), EC 1.1.1.86
   (S)-2-Aceto-2-hydroxybutanoate + H+ + NADPH <=> (R)-2,3-Dihydroxy-3-methylpentanoate + NADP+  (cytosol)
   Genes: WP_084418210.1

21. Dihydroxy-acid dehydratase (2,3-dihydroxy-3-methylpentanoate), EC 4.2.1.9
   (R)-2,3-Dihydroxy-3-methylpentanoate => (S)-3-Methyl-2-oxopentanoate + H2O  (cytosol)
   Genes: WP_084417959.1 or WP_084419251.1

Genes: WP_084419405.1, WP_084418212.1, WP_084418213.1, WP_084418606.1, WP_084417959.1, WP_084419251.1, WP_084418507.1, WP_084419194.1, WP_084420084.1, WP_084420817.1, WP_084420820.1, WP_084420818.1, WP_084421739.1, WP_084421737.1, WP_084418194.1, WP_084418210.1, WP_084421047.1, WP_084419148.1, WP_084417774.1, WP_084419401.1, WP_084422083.1

Subsystem: Valine, leucine, and isoleucine metabolism